L-lysine degradation via saccharopine pathway in Cesiribacter andamanensis AMV16

Class: Amino-acid degradation. Proteins placed by automatic annotation (unreviewed entries).

Sub-pathway: glutaryl-CoA from L-lysine
Step 6 of 6: dihydrolipoyllysine-residue succinyltransferase (EC 2.3.1.61). Genes: sucB (ADICEAN_01008, M7NZS8)
  N(6)-[(R)-dihydrolipoyl]-L-lysyl-[protein] + succinyl-CoA = N(6)-[(R)-S(8)-succinyldihydrolipoyl]-L-lysyl-[protein] + CoA [RHEA:15213]
